Fructose and mannose metabolism - Bacillus bombysepticus
KEGG pathway bby00051
Organism: Bacillus bombysepticus (Prokaryotes > Bacteria > Bacilli > Bacillus)
Derived from the reference map by orthology, which does not show that the pathway is active here.
Class: Metabolism > Carbohydrate metabolism

GDP-Man biosynthesis, Fru-6P => GDP-Man (module M01000, complete in this genome):
1) D-Fructose 6-phosphate <=> D-Mannose 6-phosphate. D-Mannose 6-phosphate <=> D-Fructose 6-phosphate (R00772, EC 5.3.1.8). Catalysed by mannose-6-phosphate isomerase: CY96_25375, CY96_25405.
2) D-Mannose 6-phosphate <=> D-Mannose 1-phosphate (R01818, EC 5.4.2.8). Catalysed by mannose-1-phosphate guanylyltransferase / phosphomannomutase: CY96_20515.
3) D-Mannose 1-phosphate => GDP-mannose. GTP + D-Mannose 1-phosphate <=> Diphosphate + GDP-mannose (R00885, EC 2.7.7.13). Catalysed by mannose-1-phosphate guanylyltransferase: CY96_25410; mannose-1-phosphate guanylyltransferase / phosphomannomutase: CY96_20515.

Further reactions:
  D-Fructose => D-Fructose 6-phosphate. ATP + D-Fructose <=> ADP + D-Fructose 6-phosphate (R00760, EC 2.7.1.4). Catalysed by fructokinase: CY96_03015.
  D-Fructose 6-phosphate => D-Fructose 1,6-bisphosphate. ATP + D-Fructose 6-phosphate <=> ADP + D-Fructose 1,6-bisphosphate (R00756, EC 2.7.1.11). Catalysed by 6-phosphofructokinase 1: CY96_22150.
  D-Fructose 1,6-bisphosphate => D-Fructose 6-phosphate. D-Fructose 1,6-bisphosphate + H2O <=> D-Fructose 6-phosphate + Orthophosphate (R00762, EC 3.1.3.11). Catalysed by fructose-1,6-bisphosphatase II: glpX (CY96_24005), glpX (CY96_25790).
  D-Fructose 1,6-bisphosphate <=> D-Glyceraldehyde 3-phosphate. D-Fructose 1,6-bisphosphate <=> Glycerone phosphate + D-Glyceraldehyde 3-phosphate (R01068, EC 4.1.2.13). Catalysed by fructose-bisphosphate aldolase, class II: CY96_25805.
  D-Glyceraldehyde 3-phosphate <=> Glycerone phosphate (R01015, EC 5.3.1.1). Catalysed by triosephosphate isomerase (TIM): tpiA (CY96_24680).
  D-Fructose 1-phosphate <=> Glycerone phosphate + D-Glyceraldehyde (R02568, EC 4.1.2.13). Catalysed by fructose-bisphosphate aldolase, class II: CY96_25805.
  D-Fructose 1-phosphate => D-Fructose 1,6-bisphosphate. ATP + D-Fructose 1-phosphate <=> ADP + D-Fructose 1,6-bisphosphate (R13203, EC 2.7.1.56). Catalysed by 1-phosphofructokinase: CY96_17605.
  D-Fructose => D-Fructose 1-phosphate. Protein N(pi)-phospho-L-histidine + D-Fructose <=> Protein histidine + D-Fructose 1-phosphate (R03232, EC 2.7.1.202). Catalysed by fructose PTS system EIIBC or EIIC component: CY96_17600.
  D-Mannose => D-Mannose 6-phosphate. Protein N(pi)-phospho-L-histidine + D-Mannose <=> Protein histidine + D-Mannose 6-phosphate (R02630, EC 2.7.1.191). Catalysed by mannose PTS system EIIA component: CY96_17740; mannose PTS system EIIC component: CY96_17735; mannose PTS system EIID component: CY96_17730; mannose PTS system EIIBCA component: CY96_25380.
  L-Fuculose 1-phosphate => (S)-Lactaldehyde + Glycerone phosphate. L-Fuculose 1-phosphate <=> Glycerone phosphate + (S)-Lactaldehyde (R02262, EC 4.1.2.17). Catalysed by L-fuculose-phosphate aldolase: CY96_01070.
  D-Allose 6-phosphate <=> D-Allulose 6-phosphate (R09030, EC 5.3.1.6). Catalysed by ribose 5-phosphate isomerase B: CY96_25700.

Compounds on the reference map, across all species:
D-Fructose 6-phosphate; D-Fructose; GDP-mannose; Glycerone phosphate; D-Glyceraldehyde 3-phosphate; D-Mannose; (S)-Lactate; L-Sorbose; alpha-D-Glucose; D-Mannose 6-phosphate; GDP-L-fucose; D-Fructose 1,6-bisphosphate; Mannitol; (S)-Lactaldehyde; Mannan; L-Rhamnose; D-Glyceraldehyde; D-Mannose 1-phosphate; D-Mannitol 1-phosphate; beta-D-Fructose 2,6-bisphosphate; D-Sorbitol; L-Rhamnulose; GDP-D-mannuronate; L-Fucose; D-Fructose 1-phosphate; Sorbitol 6-phosphate; L-Fuculose 1-phosphate; L-Rhamnulose 1-phosphate; GDP-4-dehydro-6-deoxy-D-mannose; Fructan; D-Allose; L-Fuconate; L-Fuculose; (Alginate)n; L-Rhamnonate; L-Rhamnofuranose; 1,4-beta-D-Mannan; Sorbose 1-phosphate; D-Allose 6-phosphate; GDP-6-deoxy-D-talose; L-Fucose 1-phosphate; L-Rhamnono-1,4-lactone; GDP-6-deoxy-D-mannose; beta-D-Fructose 2-phosphate; 2-Dehydro-3-deoxy-L-fuconate; 2-Dehydro-3-deoxy-L-rhamnonate; (beta-D-Mannuronate)n; Oligouronide with 4-deoxy-alpha-L-erythro-hex-4-enopyranuronosyl group; ADP-mannose; 2-(alpha-D-Mannosyl)-3-phosphoglycerate; 2-O-(alpha-D-Mannosyl)-D-glycerate; L-Fucono-1,5-lactone; D-Allulose 6-phosphate; 2,4-Diketo-3-deoxy-L-fuconate; beta-L-Fucopyranose

Modules complete in this genome:
  GDP-Man biosynthesis, Fru-6P => GDP-Man (M01000)

Related pathways:
  Glycolysis / Gluconeogenesis; Galactose metabolism; Ascorbate and aldarate metabolism; Amino sugar and nucleotide sugar metabolism; Pyruvate metabolism
